Organism: Mus musculus
Source: Rat Genome Database disease ontology annotations
Evidence codes: ISO sequence orthology

Genes annotated directly (1):
- H2-M2 (histocompatibility 2, M region locus 2): ISO PMID:14522093

Disease: Presumed Ocular Histoplasmosis Syndrome
A triad of symptoms including discrete atrophic choroidal scars in the macula or midperiphery known as histo spots, peripapillary atrophy, and choroidal neovascularization.  The presumed association with histoplasmosis is mostly due to overlapping epidemiology.
Identifier: DOID:9001537
Synonyms: POHS
Parent terms: is a choroid disease; is a histoplasmosis; is a syndrome
